Phosphatidylglycerol biosynthesis in Paraburkholderia fynbosensis

Class: Phospholipid metabolism. Proteins placed by automatic annotation (unreviewed entries).

Sub-pathway: phosphatidylglycerol from CDP-diacylglycerol
Step 2 of 2: phosphatidylglycerophosphatase (EC 3.1.3.27). Genes: pgpA (LMG27177_00685, A0A6J5FK56)
  a 1,2-diacyl-sn-glycero-3-phospho-(1'-sn-glycero-3'-phosphate) + H2O = a 1,2-diacyl-sn-glycero-3-phospho-(1'-sn-glycerol) + phosphate [RHEA:33751]
